SLC38A9
Organism: Homo sapiens
Modification: phosphorylation
Evidence: text mining, prediction, high-throughput screens or automatic expansion of pathway diagrams; not curated as such by hand; the effect may be indirect
Protein name: Neutral amino acid transporter 9

Proteins and sites reported downstream:
1. MTOR: Ser2448 [Sparser]